L-cysteine biosynthesis in Sideroxydans lithotrophicus ES-1

Class: Amino-acid biosynthesis. Proteins placed by automatic annotation (unreviewed entries).

Sub-pathway: L-cysteine from L-serine
Step 2 of 2: cysteine synthase (EC 2.5.1.47). Genes: Slit_1171 (D5CR23), Slit_1172 (D5CR24)
  O-acetyl-L-serine + hydrogen sulfide = L-cysteine + acetate [RHEA:14829]
